Histidine metabolism - Streptomyces fungicidicus
KEGG pathway sfug00340
Organism: Streptomyces fungicidicus (Prokaryotes > Bacteria > Actinomycetota > Streptomyces)
Genes are placed on KEGG's reference pathway by orthology. The organism may not use every step.
Class: Metabolism > Amino acid metabolism

## Histidine biosynthesis, PRPP => histidine (module M00026, complete in this genome)
(1) 5-Phospho-alpha-D-ribose 1-diphosphate <=> 1-(5-Phospho-D-ribosyl)-ATP. 1-(5-Phospho-D-ribosyl)-ATP + Diphosphate <=> ATP + 5-Phospho-alpha-D-ribose 1-diphosphate (R01071, EC 2.4.2.17). Catalysed by ATP phosphoribosyltransferase: CNQ36_05760.
(2) 1-(5-Phospho-D-ribosyl)-ATP => Phosphoribosyl-AMP. 1-(5-Phospho-D-ribosyl)-ATP + H2O <=> Phosphoribosyl-AMP + Diphosphate (R04035, EC 3.6.1.31). Catalysed by phosphoribosyl-ATP pyrophosphohydrolase: CNQ36_05765.
(3) Phosphoribosyl-AMP => 5-(5-Phospho-D-ribosylaminoformimino)-1-(5-phosphoribosyl)-imidazole-4-carboxamide. Phosphoribosyl-AMP + H2O <=> 5-(5-Phospho-D-ribosylaminoformimino)-1-(5-phosphoribosyl)-imidazole-4-carboxamide (R04037, EC 3.5.4.19). Catalysed by phosphoribosyl-AMP cyclohydrolase: CNQ36_09045.
(4) 5-(5-Phospho-D-ribosylaminoformimino)-1-(5-phosphoribosyl)-imidazole-4-carboxamide <=> N-(5'-Phospho-D-1'-ribulosylformimino)-5-amino-1-(5''-phospho-D-ribosyl)-4-imidazolecarboxamide (R04640, EC 5.3.1.16). Catalysed by phosphoribosyl isomerase A: CNQ36_09070.
(5) N-(5'-Phospho-D-1'-ribulosylformimino)-5-amino-1-(5''-phospho-D-ribosyl)-4-imidazolecarboxamide => D-erythro-1-(Imidazol-4-yl)glycerol 3-phosphate. N-(5'-Phospho-D-1'-ribulosylformimino)-5-amino-1-(5''-phospho-D-ribosyl)-4-imidazolecarboxamide + L-Glutamine <=> D-erythro-1-(Imidazol-4-yl)glycerol 3-phosphate + 1-(5'-Phosphoribosyl)-5-amino-4-imidazolecarboxamide + L-Glutamate (R04558, EC 4.3.2.10). Catalysed by imidazole glycerol-phosphate synthase subunit HisF: CNQ36_09060; imidazole glycerol-phosphate synthase subunit HisH: CNQ36_09075.
(6) D-erythro-1-(Imidazol-4-yl)glycerol 3-phosphate => 3-(Imidazol-4-yl)-2-oxopropyl phosphate. D-erythro-1-(Imidazol-4-yl)glycerol 3-phosphate <=> 3-(Imidazol-4-yl)-2-oxopropyl phosphate + H2O (R03457, EC 4.2.1.19). Catalysed by imidazoleglycerol-phosphate dehydratase: CNQ36_09080.
(7) 3-(Imidazol-4-yl)-2-oxopropyl phosphate <=> L-Histidinol phosphate. L-Histidinol phosphate + 2-Oxoglutarate <=> 3-(Imidazol-4-yl)-2-oxopropyl phosphate + L-Glutamate (R03243, EC 2.6.1.9). Catalysed by histidinol-phosphate aminotransferase: CNQ36_08020, CNQ36_09085, hisC (CNQ36_17205).
(8) L-Histidinol phosphate => L-Histidinol. L-Histidinol phosphate + H2O <=> L-Histidinol + Orthophosphate (R03013, EC 3.1.3.15). Catalysed by histidinol-phosphatase: hisN (CNQ36_23625).
(9) L-Histidinol => L-Histidinal. L-Histidinol + NAD+ <=> L-Histidinal + NADH + H+ (R03012, EC 1.1.1.23). Catalysed by histidinol dehydrogenase: hisD (CNQ36_09090).
(10) L-Histidinal => L-Histidine. L-Histidinal + H2O + NAD+ <=> L-Histidine + NADH + H+ (R01163, EC 1.1.1.23). Catalysed by histidinol dehydrogenase: hisD.

## Histidine degradation, histidine => N-formiminoglutamate => glutamate (module M00045, partly present)
(1) L-Histidine => Urocanate. L-Histidine <=> Urocanate + Ammonia (R01168, EC 4.3.1.3). Catalysed by histidine ammonia-lyase: hutH (CNQ36_22250).
(2) Urocanate => 4-Imidazolone-5-propanoate. 4-Imidazolone-5-propanoate <=> Urocanate + H2O (R02914, EC 4.2.1.49). Catalysed by urocanate hydratase: CNQ36_14035.
(3) 4-Imidazolone-5-propanoate => N-Formimino-L-glutamate. 4-Imidazolone-5-propanoate + H2O <=> N-Formimino-L-glutamate (R02288, EC 3.5.2.7). Catalysed by imidazolonepropionase: CNQ36_14020.
(4) N-Formimino-L-glutamate => N-Formyl-L-glutamate. Reaction R02286. No gene is listed for this step.
(5) N-Formyl-L-glutamate => L-Glutamate. Reaction R00525. No gene is listed for this step.

## Ergothioneine biosynthesis, bacteria, histidine => ergothioneine (module M01062, partly present)
(1) L-Glutamate + L-Cysteine => gamma-L-Glutamyl-L-cysteine. ATP + L-Glutamate + L-Cysteine <=> ADP + Orthophosphate + gamma-L-Glutamyl-L-cysteine (R00894, EC 6.3.2.2). Catalysed by glutamate---cysteine ligase: egtA (CNQ36_03145).
(2) New starting compound: L-Histidine => Hercynine. L-Histidine + 3 S-Adenosyl-L-methionine + H+ <=> Hercynine + 3 S-Adenosyl-L-homocysteine (R01169, EC 2.1.1.44). Catalysed by L-histidine Nalpha-methyltransferase: egtD (CNQ36_03160).
(3) gamma-L-Glutamyl-L-cysteine + Hercynine => gamma-L-Glutamyl-S-(hercyn-2-yl)-L-cysteine S-oxide. Hercynine + gamma-L-Glutamyl-L-cysteine + Oxygen <=> gamma-L-Glutamyl-S-(hercyn-2-yl)-L-cysteine S-oxide + H2O (R11013, EC 1.14.99.50). Catalysed by gamma-glutamyl hercynylcysteine S-oxide synthase: CNQ36_03150.
(4) gamma-L-Glutamyl-S-(hercyn-2-yl)-L-cysteine S-oxide => S-(Hercyn-2-yl)-L-cysteine S-oxide. gamma-L-Glutamyl-S-(hercyn-2-yl)-L-cysteine S-oxide + H2O <=> S-(Hercyn-2-yl)-L-cysteine S-oxide + L-Glutamate (R11021, EC 3.5.1.118). Catalysed by gamma-glutamyl hercynylcysteine S-oxide hydrolase: egtC (CNQ36_03155).
(5) S-(Hercyn-2-yl)-L-cysteine S-oxide => Ergothioneine. Reaction R11023. No gene is listed for this step.

## Further reactions
- Imidazole-4-acetaldehyde => Imidazole-4-acetate. Imidazole-4-acetaldehyde + NAD+ + H2O <=> Imidazole-4-acetate + NADH + H+ (R04065, EC 1.2.1.3). Catalysed by aldehyde dehydrogenase (NAD+): CNQ36_07215, CNQ36_19360, CNQ36_22155.
- L-Histidine => Histamine. L-Histidine <=> Histamine + CO2 (R01167, EC 4.1.1.22). Catalysed by histidine decarboxylase: CNQ36_34300.

## Compounds on the reference map, across all species
L-Glutamate; 2-Oxoglutarate; L-Aspartate; 5-Phospho-alpha-D-ribose 1-diphosphate; L-Histidine; Carnosine; Histamine; N-Formimino-L-glutamate; Urocanate; L-Histidinol; N-Formyl-L-aspartate; N-Formyl-L-glutamate; L-Histidinol phosphate; N(pi)-Methyl-L-histidine; beta-Alanyl-N(pi)-methyl-L-histidine; 3-(Imidazol-4-yl)-2-oxopropyl phosphate; L-Histidinal; 1-(5-Phospho-D-ribosyl)-ATP; Phosphoribosyl-AMP; Imidazole-4-acetate; Imidazol-5-yl-pyruvate; N-Formimino-L-aspartate; 4-Imidazolone-5-propanoate; 1-(5-Phosphoribosyl)imidazole-4-acetate; D-erythro-1-(Imidazol-4-yl)glycerol 3-phosphate; 1-(5'-Phosphoribosyl)-5-amino-4-imidazolecarboxamide; 5-(5-Phospho-D-ribosylaminoformimino)-1-(5-phosphoribosyl)-imidazole-4-carboxamide; N-(5'-Phospho-D-1'-ribulosylformimino)-5-amino-1-(5''-phospho-D-ribosyl)-4-imidazolecarboxamide; N-Methylhistamine; Imidazole-4-acetaldehyde; (1-Ribosylimidazole)-4-acetate; 4-Imidazolone-5-acetate; 4-(beta-Acetylaminoethyl)imidazole; Hydantoin-5-propionate; Imidazole lactate; Ergothioneine; Thiourocanic acid; 4-Oxoglutaramate; Hercynine; Methylimidazole acetaldehyde; Methylimidazoleacetic acid; N-Carbamyl-L-glutamate; Isoglutamine; Formylisoglutamine; Dihydrourocanate; S-(Hercyn-2-yl)-L-cysteine S-oxide; gamma-L-Glutamyl-S-(hercyn-2-yl)-L-cysteine S-oxide

## Modules complete in this genome
- Histidine biosynthesis, PRPP => histidine (M00026)

## Related pathways
- Pentose phosphate pathway; Purine metabolism; Alanine, aspartate and glutamate metabolism
